Pathway: Folate biosynthesis - Cariama cristata (Red-legged seriema)
KEGG pathway ccri00790
Organism: Cariama cristata (Red-legged seriema) (Eukaryotes > Animals > Birds > Cariamiformes)
The steps and any description are KEGG's general ones. This genome's genes are matched to them by orthology.
Class: Metabolism > Metabolism of cofactors and vitamins

[Tetrahydrobiopterin biosynthesis, GTP => BH4 (module M00842, complete in this genome)]
1) GTP => Formamidopyrimidine nucleoside triphosphate. GTP + H2O <=> Formamidopyrimidine nucleoside triphosphate (R00428, EC 3.5.4.16). Catalysed by GTP cyclohydrolase IA: GCH1 (104163060).
2) Formamidopyrimidine nucleoside triphosphate => 2,5-Diaminopyrimidine nucleoside triphosphate. Formamidopyrimidine nucleoside triphosphate + H2O <=> 2,5-Diaminopyrimidine nucleoside triphosphate + Formate (R05046, EC 3.5.4.16). Catalysed by GTP cyclohydrolase IA: GCH1.
3) 2,5-Diaminopyrimidine nucleoside triphosphate <=> 2,5-Diamino-6-(5'-triphosphoryl-3',4'-trihydroxy-2'-oxopentyl)-amino-4-oxopyrimidine (R05048, EC 3.5.4.16). Catalysed by GTP cyclohydrolase IA: GCH1.
4) 2,5-Diamino-6-(5'-triphosphoryl-3',4'-trihydroxy-2'-oxopentyl)-amino-4-oxopyrimidine => 7,8-Dihydroneopterin 3'-triphosphate. 7,8-Dihydroneopterin 3'-triphosphate + H2O <=> 2,5-Diamino-6-(5'-triphosphoryl-3',4'-trihydroxy-2'-oxopentyl)-amino-4-oxopyrimidine (R04639, EC 3.5.4.16). Catalysed by GTP cyclohydrolase IA: GCH1.
5) 7,8-Dihydroneopterin 3'-triphosphate => 6-Pyruvoyltetrahydropterin. 7,8-Dihydroneopterin 3'-triphosphate <=> 6-Pyruvoyltetrahydropterin + Triphosphate (R04286, EC 4.2.3.12). Catalysed by 6-pyruvoyltetrahydropterin/6-carboxytetrahydropterin synthase: PTS (104161959).
6) 6-Pyruvoyltetrahydropterin => Tetrahydrobiopterin. Tetrahydrobiopterin + 2 NADP+ <=> 6-Pyruvoyltetrahydropterin + 2 NADPH + 2 H+ (R08208, EC 1.1.1.153). Catalysed by sepiapterin reductase: SPR (104162991).

[Molybdenum cofactor biosynthesis, GTP => molybdenum cofactor (module M00880, complete in this genome)]
1) GTP => (8S)-3',8-Cyclo-7,8-dihydroguanosine 5'-triphosphate. GTP + S-Adenosyl-L-methionine + Reduced acceptor <=> (8S)-3',8-Cyclo-7,8-dihydroguanosine 5'-triphosphate + 5'-Deoxyadenosine + L-Methionine + Acceptor (R09394, EC 4.1.99.22). Catalysed by GTP 3',8-cyclase / cyclic pyranopterin monophosphate synthase: MOCS1 (104162054).
2) (8S)-3',8-Cyclo-7,8-dihydroguanosine 5'-triphosphate => Precursor Z. (8S)-3',8-Cyclo-7,8-dihydroguanosine 5'-triphosphate + H2O <=> Precursor Z + Diphosphate (R11372, EC 4.6.1.17). Catalysed by GTP 3',8-cyclase / cyclic pyranopterin monophosphate synthase: MOCS1.
3) Precursor Z => Molybdopterin. Precursor Z + 2 Thiocarboxy-[sulfur-carrier protein] <=> Molybdopterin + 2 Sulfur-carrier protein (R09395, EC 2.8.1.12). Catalysed by molybdopterin synthase catalytic subunit: 104156793.
4) Molybdopterin => Adenylated molybdopterin. ATP + Molybdopterin <=> Diphosphate + Adenylated molybdopterin (R09726, EC 2.7.7.75). Catalysed by gephyrin: GPHN (104165132).
5) Adenylated molybdopterin => Molybdoenzyme molybdenum cofactor. Adenylated molybdopterin + Molybdate <=> Molybdoenzyme molybdenum cofactor + AMP + H2O (R09735, EC 2.10.1.1). Catalysed by gephyrin: GPHN.

[Further reactions]
Dihydrofolate <=> Tetrahydrofolate. Tetrahydrofolate + NAD+ <=> Dihydrofolate + NADH + H+ (R00936, EC 1.5.1.3). Catalysed by dihydrofolate reductase: DHFR (104156530).
Dihydrofolate <=> Tetrahydrofolate. Tetrahydrofolate + NADP+ <=> Dihydrofolate + NADPH + H+ (R00939, EC 1.5.1.3). Catalysed by dihydrofolate reductase: DHFR.
7,8-Dihydroneopterin 3'-triphosphate => 6-Carboxy-5,6,7,8-tetrahydropterin. 7,8-Dihydroneopterin 3'-triphosphate + H2O <=> 6-Carboxy-5,6,7,8-tetrahydropterin + Acetaldehyde + Triphosphate (R09959, EC 4.1.2.50). Catalysed by 6-pyruvoyltetrahydropterin/6-carboxytetrahydropterin synthase: PTS.
Dihydrofolate <=> Folate. Dihydrofolate + NAD+ <=> Folate + NADH + H+ (R02235, EC 1.5.1.3). Catalysed by dihydrofolate reductase: DHFR.
Folate => Tetrahydrofolate. Tetrahydrofolate + 2 NAD+ <=> Folate + 2 NADH + 2 H+ (R00937, EC 1.5.1.3). Catalysed by dihydrofolate reductase: DHFR.
Folate => Tetrahydrofolate. Tetrahydrofolate + 2 NADP+ <=> Folate + 2 NADPH + 2 H+ (R00940, EC 1.5.1.3). Catalysed by dihydrofolate reductase: DHFR.
Dihydrofolate <=> Folate. Dihydrofolate + NADP+ <=> Folate + NADPH + H+ (R02236, EC 1.5.1.3). Catalysed by dihydrofolate reductase: DHFR.
6-Pyruvoyltetrahydropterin => 6-Lactoyl-5,6,7,8-tetrahydropterin. 6-Lactoyl-5,6,7,8-tetrahydropterin + NADP+ <=> 6-Pyruvoyltetrahydropterin + NADPH + H+ (R04285, EC 1.1.1.184, 1.1.1.21). Catalysed by aldehyde reductase: 104165529, 104162060, 104162511, 104155586, 104167701; carbonyl reductase 1: 104155838.
6-Lactoyl-5,6,7,8-tetrahydropterin => Tetrahydrobiopterin. Tetrahydrobiopterin + NADP+ <=> 6-Lactoyl-5,6,7,8-tetrahydropterin + NADPH + H+ (R01813, EC 1.1.1.153). Catalysed by sepiapterin reductase: SPR.
Tetrahydrobiopterin => 4a-Hydroxytetrahydrobiopterin. L-Phenylalanine + Tetrahydrobiopterin + Oxygen <=> L-Tyrosine + 4a-Hydroxytetrahydrobiopterin (R07211, EC 1.14.16.1). Catalysed by phenylalanine-4-hydroxylase: PAH (104167504).
4a-Hydroxytetrahydrobiopterin => Dihydrobiopterin. 4a-Hydroxytetrahydrobiopterin <=> Dihydrobiopterin + H2O (R04734, EC 4.2.1.96). Catalysed by 4a-hydroxytetrahydrobiopterin dehydratase: PCBD1 (104166052), PCBD2 (104159533).
Dihydrobiopterin <=> Tetrahydrobiopterin. Dihydrobiopterin + NADH + H+ <=> Tetrahydrobiopterin + NAD+ (R01793, EC 1.5.1.34). Catalysed by dihydropteridine reductase: QDPR (104168790).
Tetrahydrobiopterin => 4a-Hydroxytetrahydrobiopterin. L-Tyrosine + Tetrahydrobiopterin + Oxygen <=> 3,4-Dihydroxy-L-phenylalanine + 4a-Hydroxytetrahydrobiopterin (R07212, EC 1.14.16.2). Catalysed by tyrosine 3-monooxygenase: 104158076, TH (104163520).
Tetrahydrobiopterin => 4a-Hydroxytetrahydrobiopterin. L-Tryptophan + Tetrahydrobiopterin + Oxygen <=> 5-Hydroxy-L-tryptophan + 4a-Hydroxytetrahydrobiopterin (R07213, EC 1.14.16.4). Catalysed by tryptophan 5-monooxygenase: TPH1 (104161755), TPH2 (104158110).
Dihydrobiopterin <=> Tetrahydrobiopterin. Dihydrobiopterin + NADPH + H+ <=> Tetrahydrobiopterin + NADP+ (R01794, EC 1.5.1.34). Catalysed by dihydropteridine reductase: QDPR.
7,8-Dihydrobiopterin => Tetrahydrobiopterin. Tetrahydrobiopterin + NADP+ <=> 7,8-Dihydrobiopterin + NADPH + H+ (R11765, EC 1.5.1.3). Catalysed by dihydrofolate reductase: DHFR.
Sepiapterin => 7,8-Dihydrobiopterin. 7,8-Dihydrobiopterin + NADP+ <=> Sepiapterin + NADPH + H+ (R02975, EC 1.1.1.153, 1.1.1.184). Catalysed by sepiapterin reductase: SPR; carbonyl reductase 1: 104155838.
6-Pyruvoyltetrahydropterin => 6-(1'-Hydroxy-2'-oxopropyl)-tetrahydropterin. 6-(1'-Hydroxy-2'-oxopropyl)-tetrahydropterin + NADP+ <=> 6-Pyruvoyltetrahydropterin + NADPH + H+ (R11763, EC 1.1.1.153). Catalysed by sepiapterin reductase: SPR.
6-(1'-Hydroxy-2'-oxopropyl)-tetrahydropterin => Tetrahydrobiopterin. Tetrahydrobiopterin + NADP+ <=> 6-(1'-Hydroxy-2'-oxopropyl)-tetrahydropterin + NADPH + H+ (R11764, EC 1.1.1.21). Catalysed by aldehyde reductase: 104165529, 104162060, 104162511, 104155586, 104167701.
Molybdoenzyme molybdenum cofactor => Thio-molybdenum cofactor. Molybdoenzyme molybdenum cofactor + L-Cysteine + Reduced acceptor + H+ <=> Thio-molybdenum cofactor + L-Alanine + H2O + Acceptor (R11583, EC 2.8.1.9). Catalysed by molybdenum cofactor sulfurtransferase: MOCOS (104157690).
THF-polyglutamate => Tetrahydrofolate. THF-polyglutamate + (n-1) H2O <=> Tetrahydrofolate + (n-1) L-Glutamate (R04242, EC 3.4.19.9). Catalysed by gamma-glutamyl hydrolase: GGH (104168491).

[Modules complete in this genome]
Tetrahydrobiopterin biosynthesis, GTP => BH4 (M00842)
Molybdenum cofactor biosynthesis, GTP => molybdenum cofactor (M00880)
